Organism: Calamus simplicifolius
Source: MapMan bin assignment (PLAZA 5.0)

Non-photorespiratory (7):
CALSI_Maker00027213 CALSI_Maker00014033 CALSI_Maker00010945 CALSI_Maker00018641 CALSI_Maker00037452 CALSI_Maker00047609 CALSI_Maker00026519

Cysteine (6):
CALSI_Maker00045530, CALSI_Maker00047055, CALSI_Maker00007367, CALSI_Maker00011853, CALSI_Maker00038169, CALSI_Maker00039344

Glycine (2):
CALSI_Maker00011196, CALSI_Maker00046456

MapMan bin: Amino acid metabolism > biosynthesis > serine family
Identifier: 4.1.4
Parent bin: Amino acid metabolism > biosynthesis
Child terms with annotated genes: Amino acid metabolism > biosynthesis > serine family > non-photorespiratory serine (7); Amino acid metabolism > biosynthesis > serine family > cysteine (6); Amino acid metabolism > biosynthesis > serine family > glycine (2)
